Organism: Sparus aurata. Proteins placed by automatic annotation (unreviewed entries).

Member. Genes: inpp4b (A0A671V4S0)
  1D-myo-inositol 3,4-bisphosphate + H2O = 1D-myo-inositol 3-phosphate + phosphate [RHEA:43388]
Member. Genes: inpp4aa (A0A671XPJ8), INPP4A (A0A671Y5Y4)
  1D-myo-inositol 3,4-bisphosphate + H2O = 1D-myo-inositol 3-phosphate + phosphate [RHEA:43388]
  1D-myo-inositol 1,3,4-trisphosphate + H2O = 1D-myo-inositol 1,3-bisphosphate + phosphate [RHEA:43392]
Member. Genes: inpp4aa (A0A671XQ15), INPP4A (A0A671Y5Z1)
  1D-myo-inositol 1,3,4-trisphosphate + H2O = 1D-myo-inositol 1,3-bisphosphate + phosphate [RHEA:43392]
  1D-myo-inositol 3,4-bisphosphate + H2O = 1D-myo-inositol 3-phosphate + phosphate [RHEA:43388]

Pathway: phosphatidylinositol signaling pathway (signal transduction) in Sparus aurata.
